Vitamins and Cofactor Biosynthesis in Roseovarius mucosus SMR3
Subsystem of EMBL GEMs Roseovarius mucosus SMR3, a genome-scale metabolic model of Roseovarius mucosus SMR3. It holds 3 reactions and 3 genes.
The model file names no subsystems; reactions are grouped by the subsystem or pathway that their identifiers have in BiGG, VMH, KEGG or MetaCyc, so a group may be only a fragment of its pathway.

1. Acyl Carrier Protein Synthase, EC 3.6.1.-
   Coenzyme A + H2O → 2 H+ + Pantetheine 4'-phosphate + Adenosine 3',5'-bisphosphate  (cytosol)
   Genes: WP_087148872.1

2. Oxygen Independent coproporphyrinogen-III oxidase
   2 S-Adenosyl-L-methionine + Coproporphyrinogen III + 2 Nicotinamide adenine dinucleotide phosphate - reduced + 2 Ferredoxin (oxidized form 4:2) → 2 CO2 + 2 5'-Deoxyadenosine + 2 H+ + 2 L-Methionine + 2 Nicotinamide adenine dinucleotide phosphate + Protoporphyrinogen IX + 2 Ferredoxin (reduced form 4:2)  (cytosol)
   Genes: WP_081507248.1

3. Phosphopantothenate-cysteine ligase, EC 6.3.2.5
   D-4'-Phosphopantothenate + CTP + L-Cysteine → N-((R)-4-Phosphopantothenoyl)-L-cysteine + CDP + H+ + Phosphate  (cytosol)
   Genes: WP_008280742.1